A KEGG organism pathway
Organism: Rhodococcus sacchari (Prokaryotes > Bacteria > Actinomycetota > Rhodococcus)
Derived from the reference map by orthology, which does not show that the pathway is active here.
Only part of this genome's gene assignments is listed here.

Reactions:
- (R)-2-Methylmalate <=> 2-Methylmaleate. (R)-2-Methylmalate <=> 2-Methylmaleate + H2O (R03896, EC 4.2.1.35). Catalysed by 3-isopropylmalate/(R)-2-methylmalate dehydratase large subunit: leuC (OED52_13065); 3-isopropylmalate/(R)-2-methylmalate dehydratase small subunit: leuD (OED52_13060).
- 2-Methylmaleate <=> D-erythro-3-Methylmalate. 2-Methylmaleate + H2O <=> D-erythro-3-Methylmalate (R03898, EC 4.2.1.35). Catalysed by 3-isopropylmalate/(R)-2-methylmalate dehydratase large subunit: leuC; 3-isopropylmalate/(R)-2-methylmalate dehydratase small subunit: leuD.
- Pyruvate => (S)-2-Acetolactate. (S)-2-Acetolactate + CO2 <=> 2 Pyruvate (R00226, EC 2.2.1.6). Catalysed by acetolactate synthase I/II/III large subunit: OED52_13135; acetolactate synthase I/III small subunit: ilvN (OED52_13130).
- Itaconate <=> Itaconyl-CoA. ATP + Itaconate + CoA <=> ADP + Orthophosphate + Itaconyl-CoA (R02404, EC 6.2.1.5). Catalysed by succinyl-CoA synthetase alpha subunit: sucD (OED52_04435); succinyl-CoA synthetase beta subunit: sucC (OED52_04430).

Name of this pathway: C5-Branched dibasic acid metabolism - Rhodococcus sacchari
KEGG pathway rsf00660
Class: Metabolism > Carbohydrate metabolism
